Organism: Allomeiothermus silvanus DSM 9946, genome GCF_000092125.1 (Deinococcota); 6 of 9 orthologous groups of one pathway present.

- SecA, Preprotein translocase subunit SecA (COG0653): MESIL_RS08275 (WP_013158090.1, 998 aa)
- SecE, Preprotein translocase subunit SecE (COG0690): MESIL_RS13485 (WP_013159072.1, 73 aa)
- SecY, Preprotein translocase subunit SecY (COG0201): MESIL_RS14520 (WP_013159262.1, 441 aa)
- Srp, Signal recognition particle GTPase Srp/Ffh (COG0541): MESIL_RS11465 (WP_013158690.1, 435 aa)
- FtsY, Signal recognition particle GTPase FtsY (COG0552): MESIL_RS07615 (WP_013157970.1, 306 aa)
- YidC, Membrane protein insertase Oxa1/YidC/SpoIIIJ (COG0706): MESIL_RS07730 (WP_013157992.1, 454 aa)
Not found in this genome: SecB (COG1952), SecG (COG1314), Oxa1 (COG1422)

Pathway or system: Sec pathway.
